EMBL GEMs Sulfitobacter pontiacus DSM 10014: Riboflavin metabolism
Organism: Sulfitobacter pontiacus DSM 10014
3 reactions and 4 genes.
The model file names no subsystems; reactions are grouped by the subsystem or pathway that their identifiers have in BiGG, VMH, KEGG or MetaCyc, so a group may be only a fragment of its pathway.

1. ACP1 FMN, EC 3.1.3.2
   FMN + H2O -> Phosphate + Riboflavin  (cytosol)
   Genes: surE

2. GTP cyclohydrolase II
   GTP + 3 H2O -> Formate + 2 H+ + Diphosphate + 2 5 Diamino 6 hydroxy 4 5 phosphoribosylamino pyrimidine  (cytosol)
   Genes: ribB or ribA

3. Diaminohydroxyphosphoribosylaminopyrimidine deaminase
   H+ + H2O + 2 5 Diamino 6 hydroxy 4 5 phosphoribosylamino pyrimidine -> 5-Amino-6-(5'-phosphoribosylamino)uracil + Ammonium  (cytosol)
   Genes: ribD